A KEGG organism pathway
Organism: Cupriavidus taiwanensis (Prokaryotes > Bacteria > Betaproteobacteria > Cupriavidus)
Projected from a reference pathway through KEGG orthologs, so not all of it need apply to this organism.

Reaction sequence 1:
1. L-Glutamate => N-Acetyl-L-glutamate. Acetyl-CoA + L-Glutamate <=> CoA + N-Acetyl-L-glutamate (R00259, EC 2.3.1.1). Catalysed by amino-acid N-acetyltransferase: RALTA_A0209; glutamate N-acetyltransferase / amino-acid N-acetyltransferase: RALTA_A2719; amino-acid N-acetyltransferase: argA (RALTA_A1888).
2. N-Acetyl-L-glutamate => N-Acetyl-L-glutamate 5-phosphate. ATP + N-Acetyl-L-glutamate <=> ADP + N-Acetyl-L-glutamate 5-phosphate (R02649, EC 2.7.2.8). Catalysed by acetylglutamate kinase: argB (RALTA_A0151).
3. N-Acetyl-L-glutamate 5-phosphate => N-Acetyl-L-glutamate 5-semialdehyde. N-Acetyl-L-glutamate 5-semialdehyde + Orthophosphate + NADP+ <=> N-Acetyl-L-glutamate 5-phosphate + NADPH + H+ (R03443, EC 1.2.1.38). Catalysed by N-acetyl-gamma-glutamyl-phosphate reductase: argC2 (RALTA_A0164), argC (RALTA_B0426).
4. N-Acetyl-L-glutamate 5-semialdehyde => N-Acetylornithine. N-Acetylornithine + 2-Oxoglutarate <=> N-Acetyl-L-glutamate 5-semialdehyde + L-Glutamate (R02283, EC 2.6.1.11). Catalysed by acetylornithine/N-succinyldiaminopimelate aminotransferase: argM (RALTA_A2499).
5. N-Acetylornithine => L-Ornithine. N-Acetylornithine + H2O <=> Acetate + L-Ornithine (R00669, EC 3.5.1.16). Catalysed by acetylornithine deacetylase: argE (RALTA_A1368), RALTA_A1417. Alternatively: N-Acetylornithine + L-Glutamate <=> L-Ornithine + N-Acetyl-L-glutamate (R02282, EC 2.3.1.35). Catalysed by glutamate N-acetyltransferase / amino-acid N-acetyltransferase: RALTA_A2719.

Reaction sequence 2:
1. Carbamoyl phosphate + L-Ornithine => L-Citrulline. Carbamoyl phosphate + L-Ornithine <=> Orthophosphate + L-Citrulline (R01398, EC 2.1.3.3). Catalysed by ornithine carbamoyltransferase: RALTA_A2538.
2. L-Citrulline + L-Aspartate => N-(L-Arginino)succinate. ATP + L-Citrulline + L-Aspartate <=> AMP + Diphosphate + N-(L-Arginino)succinate (R01954, EC 6.3.4.5). Catalysed by argininosuccinate synthase: argG (RALTA_B2260).
3. N-(L-Arginino)succinate => L-Arginine + Fumarate. N-(L-Arginino)succinate <=> Fumarate + L-Arginine (R01086, EC 4.3.2.1). Catalysed by argininosuccinate lyase: argH (RALTA_A2407), argH2 (RALTA_B1897).

Reaction sequence 3 (genes listed for only part of it):
1. Ammonia => L-Glutamine. Reaction R00253. No gene is listed for this step.
2. L-Glutamine => Carbamoyl phosphate. 2 ATP + L-Glutamine + HCO3- + H2O <=> 2 ADP + Orthophosphate + L-Glutamate + Carbamoyl phosphate (R00575, EC 6.3.5.5). Catalysed by carbamoyl-phosphate synthase large subunit: carB (RALTA_A1983); carbamoyl-phosphate synthase small subunit: carA (RALTA_A1985).
3. Carbamoyl phosphate => L-Citrulline. Reaction R01398 (RALTA_A2538), as in step 1 of reaction sequence 2.
4. L-Citrulline => N-(L-Arginino)succinate. Reaction R01954 (argG), as in step 2 of reaction sequence 2.
5. N-(L-Arginino)succinate => L-Arginine. Reaction R01086 (argH, argH2), as in step 3 of reaction sequence 2.
6. L-Arginine => CO2 + Ammonia. L-Arginine + 2 H2O <=> L-Ornithine + CO2 + 2 Ammonia (R13308, EC 3.5.3.27). Catalysed by arginine dihydrolase: RALTA_A0645.

Further reactions:
* N-Acetyl-L-citrulline => L-Citrulline. N-Acetyl-L-citrulline + H2O <=> Acetate + L-Citrulline (R09107, EC 3.5.1.16). Catalysed by acetylornithine deacetylase: argE, RALTA_A1417.
* L-Glutamate <=> Ammonia. L-Glutamate + NAD+ + H2O <=> 2-Oxoglutarate + Ammonia + NADH + H+ (R00243, EC 1.4.1.2, 1.4.1.3). Catalysed by glutamate dehydrogenase (NAD(P)+): gdhA2 (RALTA_A0427); glutamate dehydrogenase: RALTA_A1276.
* L-Glutamate <=> Ammonia. L-Glutamate + NADP+ + H2O <=> 2-Oxoglutarate + Ammonia + NADPH + H+ (R00248, EC 1.4.1.3, 1.4.1.4). Catalysed by glutamate dehydrogenase (NAD(P)+): gdhA2; glutamate dehydrogenase (NADP+): gdhA1 (RALTA_B1640).
* L-Glutamine => Ammonia. L-Glutamine + H2O <=> L-Glutamate + Ammonia (R00256, EC 3.5.1.38, 6.3.5.5). Catalysed by carbamoyl-phosphate synthase large subunit: carB; carbamoyl-phosphate synthase small subunit: carA; glutamin-(asparagin-)ase: ansB1 (RALTA_A1603).
* Urea => Ammonia + HCO3-. Urea + 2 H2O <=> HCO3- + 2 Ammonia (R13420, EC 3.5.1.5). Catalysed by urease subunit alpha: ureC (RALTA_A1069); urease subunit beta: ureB (RALTA_A1068); urease subunit gamma: ureA (RALTA_A1066).
* 2-Oxoglutarate => L-Glutamate. L-Alanine + 2-Oxoglutarate <=> Pyruvate + L-Glutamate (R00258, EC 2.6.1.2). Catalysed by alanine-synthesizing transaminase: RALTA_A1811.

Compounds on the reference map, across all species:
CO2; Ammonia; L-Glutamate; 2-Oxoglutarate; L-Aspartate; L-Arginine; L-Glutamine; L-Ornithine; Urea; Fumarate; Carbamoyl phosphate; L-Citrulline; N-Acetylornithine; N-Acetyl-L-glutamate; Urea-1-carboxylate; N-Acetyl-L-glutamate 5-semialdehyde; N-(L-Arginino)succinate; N-Acetyl-L-glutamate 5-phosphate; N-Acetyl-L-citrulline; LysW-L-glutamate; LysW-L-glutamyl 5-phosphate; LysW-L-glutamate 5-semialdehyde; LysW-L-ornithine

Name of this pathway: Arginine biosynthesis - Cupriavidus taiwanensis
KEGG pathway cti00220
Class: Metabolism > Amino acid metabolism

Modules complete in this genome:
* Ornithine biosynthesis, glutamate => ornithine (M00028)
* Arginine biosynthesis, ornithine => arginine (M00844)

Related pathways:
* Citrate cycle (TCA cycle); Pyrimidine metabolism; Alanine, aspartate and glutamate metabolism; Arginine and proline metabolism; D-Amino acid metabolism; Nitrogen metabolism
